Menaquinone biosynthesis in Mannheimia varigena USDA-ARS-USMARC-1296

Class: Quinol/quinone metabolism. Proteins placed by automatic annotation (unreviewed entries).

Sub-pathway: menaquinol from 1,4-dihydroxy-2-naphthoate
Step 1 of 2: 1,4-dihydroxy-2-naphthoate polyprenyltransferase (EC 2.5.1.74). Genes: menA (X808_3130, W0QAH5)
  an all-trans-polyprenyl diphosphate + 1,4-dihydroxy-2-naphthoate + H(+) = a 2-demethylmenaquinol + CO2 + diphosphate [RHEA:26478]
Step 2 of 2: demethylmenaquinone methyltransferase (EC 2.1.1.163); 2-methoxy-6-polyprenyl-1,4-benzoquinol methylase (EC 2.1.1.201). Genes: ubiE (X808_18490, W0QBU4)
  a 2-demethylmenaquinol + S-adenosyl-L-methionine = a menaquinol + S-adenosyl-L-homocysteine + H(+) [RHEA:42640]
  a 2-methoxy-6-(all-trans-polyprenyl)benzene-1,4-diol + S-adenosyl-L-methionine = a 5-methoxy-2-methyl-3-(all-trans-polyprenyl)benzene-1,4-diol + S-adenosyl-L-homocysteine + H(+) [RHEA:28286]

Not placed at a step:
Member: isochorismate synthase (EC 5.4.4.2). Genes: menF (X808_15640, W0QC10)
  chorismate = isochorismate [RHEA:18985]
Member: 2-succinyl-5-enolpyruvyl-6-hydroxy-3-cyclohexene-1-carboxylic-acid synthase (EC 2.2.1.9). Genes: menD (X808_1920, W0Q772)
  isochorismate + 2-oxoglutarate + H(+) = 5-enolpyruvoyl-6-hydroxy-2-succinyl-cyclohex-3-ene-1-carboxylate + CO2 [RHEA:25593]
Member: 2-succinyl-6-hydroxy-2,4-cyclohexadiene-1-carboxylate synthase (EC 4.2.99.20). Genes: menH (X808_1910, W0QBY1)
  5-enolpyruvoyl-6-hydroxy-2-succinyl-cyclohex-3-ene-1-carboxylate = (1R,6R)-6-hydroxy-2-succinyl-cyclohexa-2,4-diene-1-carboxylate + pyruvate [RHEA:25597]
Member: 1,4-dihydroxy-2-naphthoyl-CoA synthase (EC 4.1.3.36). Genes: menB (X808_18700, W0QER5)
  2-succinylbenzoyl-CoA + H(+) = 1,4-dihydroxy-2-naphthoyl-CoA + H2O [RHEA:26562]
